Organism: Kalanchoe fedtschenkoi. Proteins placed by automatic annotation (unreviewed entries).

Sub-pathway: (S)-lactate from pyruvate
Step 1 of 1: L-lactate dehydrogenase (EC 1.1.1.27). Genes: Kaladp0048s0925.v1.1 (A0A7N0U014), Kaladp0068s0168.v1.1 (A0A7N0UHB9), Kaladp0068s0169.v1.1 (A0A7N0UHT3)
  (S)-lactate + NAD(+) = pyruvate + NADH + H(+) [RHEA:23444]

Pathway: pyruvate fermentation to lactate (fermentation) in Kalanchoe fedtschenkoi.
